Glycolysis in Ornithinimicrobium ciconiae

Class: Carbohydrate degradation. Proteins placed by automatic annotation (unreviewed entries).

Sub-pathway: D-glyceraldehyde 3-phosphate and glycerone phosphate from D-glucose
Step 3 of 4: 6-phosphofructokinase (EC 2.7.1.11). Genes: pfkA (FNH13_00350, A0A516G613)
  beta-D-fructose 6-phosphate + ATP = beta-D-fructose 1,6-bisphosphate + ADP + H(+) [RHEA:16109]
Step 4 of 4: fructose-bisphosphate aldolase (EC 4.1.2.13). Genes: fbaA (FNH13_18435, A0A516GFE6)
  beta-D-fructose 1,6-bisphosphate = D-glyceraldehyde 3-phosphate + dihydroxyacetone phosphate [RHEA:14729]

Sub-pathway: D-glyceraldehyde 3-phosphate from glycerone phosphate
Step 1 of 1: triose-phosphate isomerase (EC 5.3.1.1). Genes: tpiA (FNH13_11330, A0A516GBG4)
  D-glyceraldehyde 3-phosphate = dihydroxyacetone phosphate [RHEA:18585]

Sub-pathway: pyruvate from D-glyceraldehyde 3-phosphate
Step 2 of 5: phosphoglycerate kinase (EC 2.7.2.3). Genes: pgk (FNH13_11335, A0A516GBD7)
  (2R)-3-phosphoglycerate + ATP = (2R)-3-phospho-glyceroyl phosphate + ADP [RHEA:14801]
Step 3 of 5: phosphoglycerate mutase (2,3-diphosphoglycerate-dependent) (EC 5.4.2.11); phosphoglycerate mutase (2,3-diphosphoglycerate-independent) (EC 5.4.2.12). Genes: FNH13_04225 (A0A516GFA9)
  (2R)-2-phosphoglycerate = (2R)-3-phosphoglycerate [RHEA:15901]
Step 4 of 5: phosphopyruvate hydratase (EC 4.2.1.11). Genes: eno (FNH13_16590, A0A516GDZ5)
  (2R)-2-phosphoglycerate = phosphoenolpyruvate + H2O [RHEA:10164]
Step 5 of 5: pyruvate kinase (EC 2.7.1.40). Genes: pyk (FNH13_11490, A0A516GBI2)
  pyruvate + ATP = phosphoenolpyruvate + ADP + H(+) [RHEA:18157]

Not placed at a step:
Other members. Genes: FNH13_14180 (A0A516GCT4)
